EMBL GEMs Caloramator australicus RC3: Amino acids and related molecules
Organism: Caloramator australicus RC3
6 reactions and 4 genes.
The model file names no subsystems; reactions are grouped by the subsystem or pathway that their identifiers have in BiGG, VMH, KEGG or MetaCyc, so a group may be only a fragment of its pathway.

- Acetyl-CoA + H2O + 2,3,4,5-Tetrahydrodipicolinate => CoA + N Acetyl L 2 amino 6 oxopimelate in the cytosol. Tetrahydrodipicolinate acetyltransferase (EC 2.3.1.-, 2.3.1.89), encoded by WP_008909540.1.
- L-Glutamate + N Acetyl L 2 amino 6 oxopimelate => 2-Oxoglutarate + N6 Acetyl LL 2 6 diaminopimelate in the cytosol. Acetyl L L diaminopimelate aminotransferase, encoded by WP_008907843.1.
- H2O + N6 Acetyl LL 2 6 diaminopimelate <=> LL-2,6-Diaminoheptanedioate + Acetate in the cytosol. N6 acetyl LL 2 6 diaminoheptanedioate amidohydrolase, no gene assigned.
- H2O + 4-Imidazolone-5-propanoate => N-Formimidoyl-L-glutamate in the cytosol. Imidazolonepropionase (EC 3.5.2, 3.5.2.7), encoded by WP_008909092.1.
- H2O + S-Ribosyl-L-homocysteine => L-Homocysteine + D-Ribose in the cytosol. 5 deoxyribos 5 ylhomocysteinase (EC 4.4.1.21), no gene assigned.
- L-Aspartate + 2-keto-4-methylthiobutyrate => L-Methionine + Oxaloacetate in the cytosol. 2 keto 4 methylthiobutyrate transamination, encoded by WP_083852872.1.

Genes: WP_008909540.1, WP_008907843.1, WP_008909092.1, WP_083852872.1